Organism: Acinetobacter piscicola. Proteins placed by automatic annotation (unreviewed entries).

Sub-pathway: 2-hydroxy-3-oxobutyl phosphate from D-ribulose 5-phosphate
Step 1 of 1: 3,4-dihydroxy-2-butanone-4-phosphate synthase (EC 4.1.99.12). Genes: ribB (G0028_00825, A0A7S6VTF1), ribB (G0028_05080, A0A7S7AH48)
  D-ribulose 5-phosphate = (2S)-2-hydroxy-3-oxobutyl phosphate + formate + H(+) [RHEA:18457]

Sub-pathway: 5-amino-6-(D-ribitylamino)uracil from GTP
Step 1 of 4: GTP cyclohydrolase II (EC 3.5.4.25). Genes: ribA (G0028_02440, A0A4Q4GUI4)
  GTP + 4 H2O = 2,5-diamino-6-hydroxy-4-(5-phosphoribosylamino)-pyrimidine + formate + 2 phosphate + 3 H(+) [RHEA:23704]
Step 2 of 4: diaminohydroxyphosphoribosylaminopyrimidine deaminase (EC 3.5.4.26); 5-amino-6-(5-phosphoribosylamino)uracil reductase (EC 1.1.1.193). Genes: ribD (G0028_01785, A0A7S6VTM8)
  2,5-diamino-6-hydroxy-4-(5-phosphoribosylamino)-pyrimidine + H2O + H(+) = 5-amino-6-(5-phospho-D-ribosylamino)uracil + NH4(+) [RHEA:21868]
  5-amino-6-(5-phospho-D-ribitylamino)uracil + NADP(+) = 5-amino-6-(5-phospho-D-ribosylamino)uracil + NADPH + H(+) [RHEA:17845]

Sub-pathway: riboflavin from 2-hydroxy-3-oxobutyl phosphate and 5-amino-6-(D-ribitylamino)uracil
Step 1 of 2: 6,7-dimethyl-8-ribityllumazine synthase (EC 2.5.1.78). Genes: ribE (G0028_00820, A0A7S6VTC7)
  (2S)-2-hydroxy-3-oxobutyl phosphate + 5-amino-6-(D-ribitylamino)uracil = 6,7-dimethyl-8-(1-D-ribityl)lumazine + phosphate + 2 H2O + H(+) [RHEA:26152]

Pathway: riboflavin biosynthesis (cofactor biosynthesis) in Acinetobacter piscicola.
